Glucan Metabolism in Paenibacillus beijingensis DSM 24997
Subsystem of EMBL GEMs Paenibacillus beijingensis DSM 24997, a genome-scale metabolic model of Paenibacillus beijingensis DSM 24997. It holds 5 reactions and 2 genes.
The model file names no subsystems; reactions are grouped by the subsystem or pathway that their identifiers have in BiGG, VMH, KEGG or MetaCyc, so a group may be only a fragment of its pathway.

1. Glucan hydrolysis by beta-1,4- and beta-1,3 glucosidase (GLS)
   3 H2O + Beta-1,3/1,4-glucan (Barley, n=4, Glc beta1->3,4 Glc) -> 4 D-Glucose  (cytosol)
   Genes: WP_045671591.1

2. Glucan hydrolysis by beta-1,4- and beta-1,3 glucosidase (GLS2)
   5 H2O + Beta-1,3/1,4-glucan (Barley, n=6, Glc beta1->3,4 Glc) -> 6 D-Glucose  (cytosol)
   Genes: WP_045671591.1

3. Glucan hydrolysis by beta-1,4- and beta-1,3 glucosidase (GLS2e)
   249 H2O + Beta-1,3/1,4-glucan (Barley, n=1500, Glc beta1->3,4 Glc) -> 250 Beta-1,3/1,4-glucan (Barley, n=6, Glc beta1->3,4 Glc)  (extracellular space)
   Genes: WP_045669352.1

4. Glucan hydrolysis by beta-1,4- and beta-1,3 glucosidase (GLS3e)
   309 H2O + Beta-1,3/1,4-glucan (Barley, n=1500, Glc beta1->3,4 Glc) -> 180 Beta-1,3/1,4-glucan (Barley, n=4, Glc beta1->3,4 Glc) + 130 Beta-1,3/1,4-glucan (Barley, n=6, Glc beta1->3,4 Glc)  (extracellular space)
   Genes: WP_045669352.1

5. Glucan hydrolysis by beta-1,4- and beta-1,3 glucosidase (GLSe)
   374 H2O + Beta-1,3/1,4-glucan (Barley, n=1500, Glc beta1->3,4 Glc) -> 375 Beta-1,3/1,4-glucan (Barley, n=4, Glc beta1->3,4 Glc)  (extracellular space)
   Genes: WP_045669352.1

Genes: WP_045671591.1, WP_045669352.1